TCA cycle in Pseudoxanthomonas spadix BD-a59

Genome GCF_000233915.3 (Gammaproteobacteria); 14 of 16 orthologous groups present.

- GltA, Citrate synthase (COG0372; EC 2.3.3.16): DSC_RS11535 (WP_014161345.1, 385 aa), DSC_RS11545 (WP_238527643.1, 405 aa), DSC_RS12335 (WP_014161501.1, 426 aa)
- AcnA, Aconitase A (COG1048; EC 4.2.1.3): DSC_RS07680 (WP_014160589.1, 871 aa), DSC_RS08340 (WP_014160720.1, 922 aa)
- AcnB, Aconitase B (COG1049; EC 4.2.1.3): DSC_RS08325 (WP_014160717.1, 867 aa)
- IcdM, Isocitrate dehydrogenase (COG2838; EC 1.1.1.42): DSC_RS00660 (WP_014159164.1, 743 aa)
- LeuB, Isocitrate dehydrogenase (COG0473; EC 1.1.1.42): DSC_RS11010 (WP_014161240.1, 335 aa), DSC_RS12630 (WP_014161563.1, 402 aa)
- SucA, 2-oxoglutarate dehydrogenase complex, dehydrogenase (E1) component (COG0567; EC 1.2.4.2): DSC_RS06845 (WP_014160418.1, 942 aa)
- SucD, Succinyl-CoA synthetase, alpha subunit (COG0074; EC 6.2.1.5): DSC_RS04175 (WP_014159883.1, 290 aa)
- SucC, Succinyl-CoA synthetase, beta subunit (COG0045; EC 6.2.1.5): DSC_RS04170 (WP_014159882.1, 389 aa)
- SdhA, Succinate dehydrogenase, flavoprotein subunit (COG1053; EC 1.3.5.1): DSC_RS08445 (WP_014160740.1, 597 aa)
- SdhB/FrdB, Succinate dehydrogenase, Fe-S protein subunit (COG0479; EC 1.3.5.1): DSC_RS08440 (WP_014160739.1, 259 aa)
- TtdA, Fumarate hydratase class I, N-terminal domain (COG1951; EC 4.2.1.2): DSC_RS08525 (WP_043291156.1, 506 aa)
- FumA, Fumarate hydratase class I, C-terminal domain (COG1838; EC 4.2.1.2): DSC_RS08525 (WP_043291156.1, 506 aa)
- FumC, Fumarase hydratase, class II (COG0114; EC 4.2.1.2): DSC_RS06870 (WP_014160423.1, 469 aa)
- Mdh, Malate dehydrogenase (COG0039; EC 1.1.1.37): DSC_RS11560 (WP_014161350.1, 328 aa)
Not found in this genome: Icd (COG0538), AllD (COG2055)
